A KEGG organism pathway
Organism: Zygotorulaspora mrakii (Eukaryotes > Fungi > Ascomycetes > Saccharomycetes)
Projected from a reference pathway through KEGG orthologs, so not all of it need apply to this organism.
Only part of this genome's gene assignments is listed here.

Reactions
  Ammonia => L-Glutamine. ATP + L-Glutamate + Ammonia <=> ADP + Orthophosphate + L-Glutamine (R00253, EC 6.3.1.2). Catalysed by glutamine synthetase: HG535_0B05270.
  L-Glutamate <=> Ammonia. L-Glutamate + NAD+ + H2O <=> 2-Oxoglutarate + Ammonia + NADH + H+ (R00243, EC 1.4.1.2). Catalysed by glutamate dehydrogenase: HG535_0G01370.
  L-Glutamate <=> Ammonia. L-Glutamate + NADP+ + H2O <=> 2-Oxoglutarate + Ammonia + NADPH + H+ (R00248, EC 1.4.1.4). Catalysed by glutamate dehydrogenase (NADP+): HG535_0E02100.
  L-Glutamine => L-Glutamate. 2 L-Glutamate + NAD+ <=> L-Glutamine + 2-Oxoglutarate + NADH + H+ (R00093, EC 1.4.1.14). Catalysed by glutamate synthase (NADH): HG535_0B04610.
  CO2 => HCO3-. HCO3- + H+ <=> CO2 + H2O (R10092, EC 4.2.1.1). Catalysed by carbonic anhydrase: HG535_0D02150.
  Nitrile => Ammonia. Nitrile + 2 H2O <=> Carboxylate + Ammonia (R00540, EC 3.5.5.1). Catalysed by nitrilase: HG535_0E00160.

The pathway described above: Nitrogen metabolism - Zygotorulaspora mrakii
KEGG pathway zmk00910
Class: Metabolism > Energy metabolism
